# Base excision repair - Pseudomonas umsongensis
KEGG pathway pum03410
Organism: Pseudomonas umsongensis (Prokaryotes > Bacteria > other Gammaproteobacteria > Pseudomonas)
Genes are placed on KEGG's reference pathway by orthology. The organism may not use every step.
Only part of this genome's gene assignments is listed here.
Class: Genetic Information Processing > Replication and repair

Genes
- HGP31_00130: exodeoxyribonuclease III [K01142; EC 3.1.11.2]
- xthA (HGP31_10915): exodeoxyribonuclease III [K01142; EC 3.1.11.2]
- xth (HGP31_21775): exodeoxyribonuclease III [K01142; EC 3.1.11.2]
- tag (HGP31_00655): DNA-3-methyladenine glycosylase I [K01246; EC 3.2.2.20]
- HGP31_14265: DNA-3-methyladenine glycosylase 2 family protein [K01247; EC 3.2.2.21]
- HGP31_24805: DNA-3-methyladenine glycosylase 2 family protein [K01247; EC 3.2.2.21]
- ligA (HGP31_22560): NAD-dependent DNA ligase LigA [K01972; EC 6.5.1.2]
- ligB (HGP31_29120): NAD-dependent DNA ligase LigB [K01972; EC 6.5.1.2]
- polA (HGP31_00870): DNA polymerase I [K02335; EC 2.7.7.7]
- mutY (HGP31_01875): A/G-specific adenine glycosylase [K03575; EC 3.2.2.31]
- ung (HGP31_07250): uracil-DNA glycosylase [K03648; EC 3.2.2.27]
- mug (HGP31_12925): G/U mismatch-specific DNA glycosylase [K03649; EC 3.2.2.28]
- HGP31_27665: DNA-3-methyladenine glycosylase [K03652; EC 3.2.2.21]
- recJ (HGP31_05620): single-stranded-DNA-specific exonuclease [K07462; EC 3.1.-.-]
- mutM (HGP31_29530): bifunctional DNA-formamidopyrimidine glycosylase/DNA-(apurinic or apyrimidinic site) lyase [K10563; EC 3.2.2.23, 4.2.99.18]
- nth (HGP31_25785): endonuclease III [K10773; EC 3.2.2.-, 4.2.99.18]
